Organism: Chlorocebus sabaeus
Source: Rat Genome Database Pathway Ontology annotations
Evidence codes: ISO sequence orthology

Genes annotated directly: ISO from SMPDB (22):
ACAT2, CYP51A1, DHCR24, EBP, FDFT1, FDPS, GGPS1, HMGCR, HMGCS1, HSD17B7, IDI1, LIPA, LSS, MSMO1, MVD, MVK, NSDHL, PMVK, SC5D, SOAT1, SQLE, TM7SF2

Pathway: mevalonic aciduria pathway
An autosomal recessive disorder resulting from defects in mevalonate kinase, one of the two kinases sequentially phosphorylating mevalonate to isopentenyl pyrophosphate in the isoprenoid and cholesterol biosynthetic pathways.
Identifier: PW:0001812
Synonyms: mevalonate kinase deficiency pathway
Parent terms: is a inborn error of brain metabolic pathway
